Solute transport > carrier-mediated transport > MFS superfamily > organic anion transporter (OATP)
Brassica oleracea, MapMan bin assignment (PLAZA 5.0)

Identifier: 24.2.2.12
Parent bin: Solute transport > carrier-mediated transport > MFS superfamily

Genes assigned to this bin (2):
- BolC3t18264H
- BolC3t18436H
